Organism: Drosophila melanogaster
EC: 1.5.1.5; 3.5.4.9; 6.3.4.3
Copies in the complex: 2

Reactions catalysed
Adenosine triphosphate + Tetrahydrofolic acid + Formic acid => Adenosine diphosphate + 10-Formyltetrahydrofolate + Phosphate
10-Formyltetrahydrofolate + Hydrogen Ion <=> 5,10-Methenyltetrahydrofolic acid + Water
5,10-Methenyltetrahydrofolic acid + NADPH <=> 5,10-Methylene-THF + NADP

Enzyme or complex: C-1-tetrahydrofolate synthase, cytoplasmic (pug, UniProt Q8T0P2)